# Protein modification > glycosylation > N-linked glycosylation > dolichol-phosphate-linked oligosaccharide precursor assembly > alpha-1,2-mannosyltransferase (ALG9)

Organism: Cardamine hirsuta
Source: MapMan bin assignment (PLAZA 5.0)

Genes assigned to this bin (1):
- CARHR017370

Identifier: 18.1.1.4.8
Parent bin: Protein modification > glycosylation > N-linked glycosylation > dolichol-phosphate-linked oligosaccharide precursor assembly
